Beta-carotene biosynthesis in Carpinus fangiana

Class: Carotenoid biosynthesis. Proteins placed by automatic annotation (unreviewed entries).

Member: lycopene beta-cyclase (EC 5.5.1.19). Genes: FH972_024261 (A0A5N6KXX2)
  all-trans-lycopene = gamma-carotene [RHEA:32219]
  gamma-carotene = all-trans-beta-carotene [RHEA:32239]
